Glycolysis/gluconeogenesis in Fusobacterium nucleatum subsp vincentii ATCC 49256
Subsystem of AGORA2 Fusobacterium nucleatum subsp vincentii ATCC 49256, a genome-scale metabolic model of Fusobacterium nucleatum subsp vincentii ATCC 49256, version 2.01. It holds 22 reactions and 23 genes.

1. Acetyl Coenzyme A Synthetase (ACS), EC 6.2.1.1
   Acetate + ATP + CoA -> Acetyl-CoA + AMP + Diphosphate  (cytosol)
   Rhea 23179; KEGG R00235; MetaNetX MNXR95413

2. alcohol dehydrogenase (ethanol) (ALCD2x), EC 1.1.1.1, 1.1.1.71
   Ethanol + NAD+ <-> Acetaldehyde + H+ + NADH  (cytosol)
   Genes: Fusobacterium_nucleatum_subsp_vincentii_ATCC_49256.RAST.CDS.966
   Rhea 25293; KEGG R00754; MetaNetX MNXR95725

3. Enolase (ENO), EC 4.2.1.11
   D-Glycerate 2-phosphate <-> H2O + Phosphoenolpyruvate  (cytosol)
   Genes: Fusobacterium_nucleatum_subsp_vincentii_ATCC_49256.RAST.CDS.622
   Rhea 10167; KEGG R00658; MetaNetX MNXR97932

4. Pyruvate Kinase (PYK), EC 2.7.1.40
   ADP + H+ + Phosphoenolpyruvate -> ATP + Pyruvate  (cytosol)
   Genes: Fusobacterium_nucleatum_subsp_vincentii_ATCC_49256.RAST.CDS.621
   Rhea 18160; KEGG R00200; MetaNetX MNXR103371

5. L-Lactate Dehydrogenase (LDH_L), EC 1.1.1.27
   L-lactate + NAD+ <-> H+ + NADH + Pyruvate  (cytosol)
   Genes: Fusobacterium_nucleatum_subsp_vincentii_ATCC_49256.RAST.CDS.296
   Rhea 23447; KEGG R00703; MetaNetX MNXR101040

6. Pyruvate,phosphate dikinase. (PPDK), EC 2.7.9.1
   ATP + phosphate + Pyruvate -> AMP + H+ + Phosphoenolpyruvate + Diphosphate  (cytosol)
   Genes: Fusobacterium_nucleatum_subsp_vincentii_ATCC_49256.RAST.CDS.1976
   MetaNetX MNXR4389

7. fructose-1-phosphate kinase (FRUK), EC 2.7.1.56
   ATP + D-Fructose 1-phosphate -> ADP + D-Fructose 1,6-bisphosphate + H+  (cytosol)
   Genes: Fusobacterium_nucleatum_subsp_vincentii_ATCC_49256.RAST.CDS.507 and unknown gene
   MetaNetX MNXR2301

8. Fructose-Bisphosphate Aldolase (FBA), EC 4.1.2.13
   D-Fructose 1,6-bisphosphate <-> Dihydroxyacetone phosphate + Glyceraldehyde 3-phosphate  (cytosol)
   Genes: Fusobacterium_nucleatum_subsp_vincentii_ATCC_49256.RAST.CDS.2013
   Rhea 14732; KEGG R01068; MetaNetX MNXR99459

9. Triose-Phosphate Isomerase (TPI), EC 5.3.1.1
   Dihydroxyacetone phosphate <-> Glyceraldehyde 3-phosphate  (cytosol)
   Genes: Fusobacterium_nucleatum_subsp_vincentii_ATCC_49256.RAST.CDS.1259
   KEGG R01015; MetaNetX MNXR104918

10. Glyceraldehyde-3-Phosphate Dehydrogenase (GAPD), EC 1.2.1.12, 1.2.1.59
   Glyceraldehyde 3-phosphate + NAD+ + phosphate <-> 3-Phospho-D-glyceroyl phosphate + H+ + NADH  (cytosol)
   Genes: Fusobacterium_nucleatum_subsp_vincentii_ATCC_49256.RAST.CDS.559
   Rhea 10303; KEGG R01061; MetaNetX MNXR100040

11. Phosphoglycerate Kinase (PGK), EC 2.7.2.3
   3-Phospho-D-glycerate + ATP <-> 3-Phospho-D-glyceroyl phosphate + ADP  (cytosol)
   Genes: Fusobacterium_nucleatum_subsp_vincentii_ATCC_49256.RAST.CDS.561 or Fusobacterium_nucleatum_subsp_vincentii_ATCC_49256.RAST.CDS.560
   Rhea 14804; KEGG R01512; MetaNetX MNXR102538

12. Fructose-Bisphosphatase (FBP), EC 3.1.3.11
   D-Fructose 1,6-bisphosphate + H2O -> D-Fructose 6-phosphate + phosphate  (cytosol)
   Genes: Fusobacterium_nucleatum_subsp_vincentii_ATCC_49256.RAST.CDS.305 or (Fusobacterium_nucleatum_subsp_vincentii_ATCC_49256.RAST.CDS.1977 or Fusobacterium_nucleatum_subsp_vincentii_ATCC_49256.RAST.CDS.346)
   MetaNetX MNXR99465

13. beta-D-Glucose 6-phosphate ketol-isomerase (G6PI3), EC 5.3.1.9
   beta-D-glucose 6-phosphate <-> D-Fructose 6-phosphate  (cytosol)
   Genes: Fusobacterium_nucleatum_subsp_vincentii_ATCC_49256.RAST.CDS.1357
   MetaNetX MNXR82946

14. Phosphofructokinase (PFK), EC 2.7.1.11
   ATP + D-Fructose 6-phosphate -> ADP + D-Fructose 1,6-bisphosphate + H+  (cytosol)
   Genes: Fusobacterium_nucleatum_subsp_vincentii_ATCC_49256.RAST.CDS.194
   MetaNetX MNXR102507

15. Glucose-6-Phosphate Isomerase (PGI), EC 5.3.1.9
   D-Glucose 6-phosphate <-> D-Fructose 6-phosphate  (cytosol)
   Genes: Fusobacterium_nucleatum_subsp_vincentii_ATCC_49256.RAST.CDS.1357
   MetaNetX MNXR102535

16. aldose 1-epimerase (glucose), reversible (GALM1r), EC 5.1.3.3
   beta D-glucose <-> D-glucose  (cytosol)
   Genes: Fusobacterium_nucleatum_subsp_vincentii_ATCC_49256.RAST.CDS.952
   MetaNetX MNXR93728

17. glucose-1-phosphate adenylyltransferase (GLGC), EC 2.7.7.27
   ATP + D-Glucose 1-phosphate + H+ -> ADP alpha-D-glucoside(2-) + Diphosphate  (cytosol)
   Genes: Fusobacterium_nucleatum_subsp_vincentii_ATCC_49256.RAST.CDS.390 and Fusobacterium_nucleatum_subsp_vincentii_ATCC_49256.RAST.CDS.391
   MetaNetX MNXR33815

18. pyruvate dehydrogenase (dihydrolipoamide dehydrogenase) (PDHc), EC 1.8.1.4
   dihydrolipoamide + NAD+ -> H+ + lipoamide + NADH  (cytosol)
   Genes: Fusobacterium_nucleatum_subsp_vincentii_ATCC_49256.RAST.CDS.1888
   MetaNetX MNXR55548

19. Phosphofructokinase (PFK_2), EC 2.7.1.11
   ATP + D-Tagatose 6-phosphate -> ADP + H+ + D-Tagatose 1,6-biphosphate  (cytosol)
   Genes: (unknown gene and Fusobacterium_nucleatum_subsp_vincentii_ATCC_49256.RAST.CDS.507) or Fusobacterium_nucleatum_subsp_vincentii_ATCC_49256.RAST.CDS.194
   MetaNetX MNXR4173

20. Phosphoglycerate Mutase (PGM), EC 5.4.2.1, 5.4.2.11, 5.4.2.12
   D-Glycerate 2-phosphate <-> 3-Phospho-D-glycerate  (cytosol)
   Genes: Fusobacterium_nucleatum_subsp_vincentii_ATCC_49256.RAST.CDS.1349
   Rhea 15904; KEGG R01518; MetaNetX MNXR102547

21. Phosphoglucomutase (PGMT), EC 5.4.2.2, 5.4.2.5, 5.4.2.8
   D-Glucose 1-phosphate <-> D-Glucose 6-phosphate  (cytosol)
   Genes: Fusobacterium_nucleatum_subsp_vincentii_ATCC_49256.RAST.CDS.1981 or Fusobacterium_nucleatum_subsp_vincentii_ATCC_49256.RAST.CDS.1982
   KEGG R08639; MetaNetX MNXR102548

22. alpha-D-Glucose 6-phosphate ketol-isomerase (G6PI), EC 5.3.1.9
   D-Glucose 6-phosphate <-> beta-D-glucose 6-phosphate  (cytosol)
   Genes: Fusobacterium_nucleatum_subsp_vincentii_ATCC_49256.RAST.CDS.1357
   MetaNetX MNXR69084

Genes: Fusobacterium_nucleatum_subsp_vincentii_ATCC_49256.RAST.CDS.966, Fusobacterium_nucleatum_subsp_vincentii_ATCC_49256.RAST.CDS.622, Fusobacterium_nucleatum_subsp_vincentii_ATCC_49256.RAST.CDS.2013, Fusobacterium_nucleatum_subsp_vincentii_ATCC_49256.RAST.CDS.305, Fusobacterium_nucleatum_subsp_vincentii_ATCC_49256.RAST.CDS.1977, Fusobacterium_nucleatum_subsp_vincentii_ATCC_49256.RAST.CDS.346, Fusobacterium_nucleatum_subsp_vincentii_ATCC_49256.RAST.CDS.507, Fusobacterium_nucleatum_subsp_vincentii_ATCC_49256.RAST.CDS.1357, Fusobacterium_nucleatum_subsp_vincentii_ATCC_49256.RAST.CDS.952, Fusobacterium_nucleatum_subsp_vincentii_ATCC_49256.RAST.CDS.559, Fusobacterium_nucleatum_subsp_vincentii_ATCC_49256.RAST.CDS.390, Fusobacterium_nucleatum_subsp_vincentii_ATCC_49256.RAST.CDS.391, Fusobacterium_nucleatum_subsp_vincentii_ATCC_49256.RAST.CDS.296, Fusobacterium_nucleatum_subsp_vincentii_ATCC_49256.RAST.CDS.1888, Fusobacterium_nucleatum_subsp_vincentii_ATCC_49256.RAST.CDS.194, Fusobacterium_nucleatum_subsp_vincentii_ATCC_49256.RAST.CDS.561, Fusobacterium_nucleatum_subsp_vincentii_ATCC_49256.RAST.CDS.560, Fusobacterium_nucleatum_subsp_vincentii_ATCC_49256.RAST.CDS.1349, Fusobacterium_nucleatum_subsp_vincentii_ATCC_49256.RAST.CDS.1981, Fusobacterium_nucleatum_subsp_vincentii_ATCC_49256.RAST.CDS.1982, Fusobacterium_nucleatum_subsp_vincentii_ATCC_49256.RAST.CDS.1976, Fusobacterium_nucleatum_subsp_vincentii_ATCC_49256.RAST.CDS.621, Fusobacterium_nucleatum_subsp_vincentii_ATCC_49256.RAST.CDS.1259